Organism: Algoriphagus sanaruensis. Proteins placed by automatic annotation (unreviewed entries).

Member: N-acetylmuramic acid 6-phosphate etherase (EC 4.2.1.126). Genes: murQ (AO498_01595, A0A142EIW2)
  N-acetyl-D-muramate 6-phosphate + H2O = N-acetyl-D-glucosamine 6-phosphate + (R)-lactate [RHEA:26410]

Pathway: N-acetylmuramate degradation (amino-sugar metabolism) in Algoriphagus sanaruensis.
